Organism: Mus musculus (translated from human by orthology)
Evidence: text mining, prediction, high-throughput screens or automatic expansion of pathway diagrams; not curated as such by hand

Text-mined or predicted regulation:
Esr1 (Estrogen receptor) regulates transcription of [this gene product] [HTRIdb, PAZAR, DoRothEA confidence D; PMID 18414489]
Transcription factors without a cited paper, each regulates transcription of [this gene product]: Bcl6, Brf2, Creb3l1, E2f6, Elf1, Esr2, Etv1, Klf13, Setdb1, Srebf1, Tcf7, Tfdp1, Znf207 [ReMap, DoRothEA confidence D]; Ctcf [HOCOMOCO, PAZAR, DoRothEA confidence C]; E2f4, Egr1, Ets1, Fos, Gata2, Gata3, Hnf4a, Stat1, Tfap2c, Znf263 [PAZAR, DoRothEA confidence D]

Target: Ptpn18
Identifier: Q61152
Protein name: Tyrosine-protein phosphatase non-receptor type 18